Organism: Vanilla planifolia
Source: MapMan bin assignment (PLAZA 5.0)

Genes assigned to this bin (1):
- HPP92_022976

MapMan bin: External stimuli response > temperature > heat response > cytosolic chaperone (Hsp101)
Identifier: 26.4.2.3
Parent bin: External stimuli response > temperature > heat response
